L-threonine biosynthesis in Chitinophaga fulva

Class: Amino-acid biosynthesis. Proteins placed by automatic annotation (unreviewed entries).

Sub-pathway: L-threonine from L-aspartate
Step 1 of 5: aspartate kinase (EC 2.7.2.4). Genes: HHL17_13930 (A0A848GKX2), HHL17_30020 (A0A848GTS9)
  L-aspartate + ATP = 4-phospho-L-aspartate + ADP [RHEA:23776]
Step 1 of 5: aspartate kinase (EC 2.7.2.4); homoserine dehydrogenase (EC 1.1.1.3). Genes: thrA (HHL17_13800, A0A848GI39)
  L-aspartate + ATP = 4-phospho-L-aspartate + ADP [RHEA:23776]
  L-homoserine + NAD(+) = L-aspartate 4-semialdehyde + NADH + H(+) [RHEA:15757]
  L-homoserine + NADP(+) = L-aspartate 4-semialdehyde + NADPH + H(+) [RHEA:15761]
Step 2 of 5: aspartate-semialdehyde dehydrogenase (EC 1.2.1.11). Genes: asd (HHL17_04215, A0A848GF63)
  L-aspartate 4-semialdehyde + phosphate + NADP(+) = 4-phospho-L-aspartate + NADPH + H(+) [RHEA:24284]
Step 3 of 5: homoserine dehydrogenase (EC 1.1.1.3). Genes: HHL17_09765 (A0A848GH41)
  L-homoserine + NADP(+) = L-aspartate 4-semialdehyde + NADPH + H(+) [RHEA:15761]
Step 4 of 5: homoserine kinase (EC 2.7.1.39). Genes: thrB (HHL17_13795, A0A848GIN7)
  L-homoserine + ATP = O-phospho-L-homoserine + ADP + H(+) [RHEA:13985]
Step 5 of 5: threonine synthase (EC 4.2.3.1). Genes: thrC (HHL17_13790, A0A848GNA1)
  O-phospho-L-homoserine + H2O = L-threonine + phosphate [RHEA:10840]
